Organism: Rattus norvegicus (translated from human by orthology)

Regulation collected from pathway and interaction resources:
- Phosphorylation at Ser576 by Mtor [HPRD, PhosphoSite, phosphoELM]
- Phosphorylation at Thr578 by Mtor [HPRD, PhosphoSite, phosphoELM]
- Phosphorylation at Ser772 by Cdk2 [HPRD, PhosphoSite, phosphoELM]
- Phosphorylation at Ser776 by Cdk2 [HPRD, PhosphoSite, phosphoELM]

Target: Srrm1
Identifier: B2RYB3